Organism: Cardamine hirsuta
Source: MapMan bin assignment (PLAZA 5.0)

Genes assigned to this bin (1):
- CARHR232150

MapMan bin: RNA processing > organelle machinery > plastidial mRNA stabilisation > ribonucleoprotein (CP31)
Identifier: 16.11.2.2
Parent bin: RNA processing > organelle machinery > plastidial mRNA stabilisation
